# Galactose metabolism - Lactobacillus xylocopicola
KEGG pathway lxo00052
Organism: Lactobacillus xylocopicola (Prokaryotes > Bacteria > Bacilli > Lactobacillus)
Projected from a reference pathway through KEGG orthologs, so not all of it need apply to this organism.
Class: Metabolism > Carbohydrate metabolism

UDP-Gal biosynthesis, Gal => UDP-Gal (module M00554, complete in this genome):
1) alpha-D-Galactose => alpha-D-Galactose 1-phosphate. ATP + alpha-D-Galactose <=> ADP + alpha-D-Galactose 1-phosphate (R01092, EC 2.7.1.6). Catalysed by galactokinase: galK (KIM322_11090).
2) alpha-D-Galactose 1-phosphate <=> UDP-alpha-D-galactose. UDP-glucose + alpha-D-Galactose 1-phosphate <=> D-Glucose 1-phosphate + UDP-alpha-D-galactose (R00955, EC 2.7.7.12). Catalysed by UDPglucose--hexose-1-phosphate uridylyltransferase: galT (KIM322_11080).

Further reactions:
* UDP-alpha-D-galactose <=> UDP-glucose. UDP-glucose <=> UDP-alpha-D-galactose (R00291, EC 5.1.3.2). Catalysed by UDP-glucose 4-epimerase: galE (KIM322_02840).
* D-Tagatose 6-phosphate <=> D-Tagatose 1,6-bisphosphate. D-Tagatose 6-phosphate + ATP <=> D-Tagatose 1,6-bisphosphate + ADP (R03236, EC 2.7.1.11). Catalysed by 6-phosphofructokinase 1: pfkA (KIM322_07130).
* D-Tagatose 1,6-bisphosphate <=> Glycerone phosphate + D-Glyceraldehyde 3-phosphate (R01069, EC 4.1.2.40). Catalysed by tagatose 1,6-diphosphate aldolase: lacD (KIM322_03150).
* D-Tagatose 6-phosphate <=> D-Tagatose 1,6-bisphosphate. CTP + D-Tagatose 6-phosphate <=> CDP + D-Tagatose 1,6-bisphosphate (R03237, EC 2.7.1.11). Catalysed by 6-phosphofructokinase 1: pfkA.
* D-Tagatose 6-phosphate <=> D-Tagatose 1,6-bisphosphate. UTP + D-Tagatose 6-phosphate <=> UDP + D-Tagatose 1,6-bisphosphate (R03238, EC 2.7.1.11). Catalysed by 6-phosphofructokinase 1: pfkA.
* D-Tagatose 6-phosphate <=> D-Tagatose 1,6-bisphosphate. ITP + D-Tagatose 6-phosphate <=> IDP + D-Tagatose 1,6-bisphosphate (R03239, EC 2.7.1.11). Catalysed by 6-phosphofructokinase 1: pfkA.
* D-Galactose 6-phosphate <=> D-Tagatose 6-phosphate (R03240, EC 5.3.1.26). Catalysed by galactose-6-phosphate isomerase: KIM322_03050, KIM322_03060.
* Sucrose => D-Glucose + D-Fructose. Sucrose + H2O <=> D-Fructose + D-Glucose (R00801, EC 3.2.1.26). Catalysed by beta-fructofuranosidase: KIM322_01000, KIM322_01020, KIM322_12270.
* Raffinose => Melibiose. Raffinose + H2O <=> Melibiose + D-Fructose (R02410, EC 3.2.1.26). Catalysed by beta-fructofuranosidase: KIM322_01000, KIM322_01020, KIM322_12270.
* Stachyose => D-Gal alpha 1->6D-Gal alpha 1->6D-Glucose. Stachyose + H2O <=> D-Gal alpha 1->6D-Gal alpha 1->6D-Glucose + D-Fructose (R03635, EC 3.2.1.26). Catalysed by beta-fructofuranosidase: KIM322_01000, KIM322_01020, KIM322_12270.
* D-Glucose 1-phosphate <=> UDP-glucose. UTP + D-Glucose 1-phosphate <=> Diphosphate + UDP-glucose (R00289, EC 2.7.7.9). Catalysed by UTP--glucose-1-phosphate uridylyltransferase: KIM322_04570.
* D-Glucose 1-phosphate <=> alpha-D-Glucose 6-phosphate (R00959, EC 5.4.2.2). Catalysed by phosphoglucomutase: KIM322_05120.
* D-Galactosamine 6-phosphate => D-Tagatose 6-phosphate. D-Galactosamine 6-phosphate + H2O <=> D-Tagatose 6-phosphate + Ammonia (R08365, EC 3.5.99.-). Catalysed by D-galactosamine 6-phosphate deaminase/isomerase: KIM322_03080.

Modules complete in this genome:
* UDP-Gal biosynthesis, Gal => UDP-Gal (M00554)
